# Photosynthesis > photophosphorylation > photosystem I > PS-I complex > component PsaN

Organism: Utricularia gibba
Source: MapMan bin assignment (PLAZA 5.0)

Genes assigned to this bin (1):
- unitig_899.g14682

Identifier: 1.1.4.2.14
Parent bin: Photosynthesis > photophosphorylation > photosystem I > PS-I complex
